L-valine biosynthesis in Aurantiacibacter rhizosphaerae

Class: Amino-acid biosynthesis. Proteins placed by automatic annotation (unreviewed entries).

Sub-pathway: L-valine from pyruvate
Step 1 of 4: acetolactate synthase (EC 2.2.1.6). Genes: ilvN (GRF63_09390, A0A844XC89), ilvB (GRF63_09385, A0A844XE53)
  2 pyruvate + H(+) = (2S)-2-acetolactate + CO2 [RHEA:25249]
Step 2 of 4: ketol-acid reductoisomerase (NADP(+)) (EC 1.1.1.86); ketol-acid reductoisomerase [NAD(P)(+)] (EC 1.1.1.383). Genes: ilvC (GRF63_09400, A0A844XEE6)
  (2R)-2,3-dihydroxy-3-methylbutanoate + NADP(+) = (2S)-2-acetolactate + NADPH + H(+) [RHEA:22068]
  (2R,3R)-2,3-dihydroxy-3-methylpentanoate + NADP(+) = (S)-2-ethyl-2-hydroxy-3-oxobutanoate + NADPH + H(+) [RHEA:13493]
Step 3 of 4: dihydroxy-acid dehydratase (EC 4.2.1.9). Genes: ilvD (GRF63_08050, A0A844XD01)
  (2R,3R)-2,3-dihydroxy-3-methylpentanoate = (S)-3-methyl-2-oxopentanoate + H2O [RHEA:27694]
  (2R)-2,3-dihydroxy-3-methylbutanoate = 3-methyl-2-oxobutanoate + H2O [RHEA:24809]
Step 4 of 4: branched-chain-amino-acid transaminase (EC 2.6.1.42). Genes: GRF63_11100 (A0A844XF35)
  L-isoleucine + 2-oxoglutarate = (S)-3-methyl-2-oxopentanoate + L-glutamate [RHEA:24801]
  L-leucine + 2-oxoglutarate = 4-methyl-2-oxopentanoate + L-glutamate [RHEA:18321]
  L-valine + 2-oxoglutarate = 3-methyl-2-oxobutanoate + L-glutamate [RHEA:24813]
